Organism: Legionella wadsworthii. Proteins placed by automatic annotation (unreviewed entries).

Sub-pathway: S-adenosyl-L-methionine from L-methionine
Step 1 of 1: methionine adenosyltransferase (EC 2.5.1.6). Genes: metK (NCTC11532_02183, A0A378LVZ4)
  L-methionine + ATP + H2O = S-adenosyl-L-methionine + phosphate + diphosphate [RHEA:21080]

Pathway: S-adenosyl-L-methionine biosynthesis (amino-acid biosynthesis) in Legionella wadsworthii.
